A KEGG organism pathway
Organism: Felis catus (domestic cat) (Eukaryotes > Animals > Mammals > Carnivora)
The steps and any description are KEGG's general ones. This genome's genes are matched to them by orthology.

Interactions and regulation (reference wiring, genes placed by orthology)
* Key: -> activation, -| inhibition, => induced expression, =| repressed expression, --- binding, -+- dissociation, ..> indirect effect, -/- lost interaction, ... state change.
* ATM phosphorylates BRCA1
* BRCA1 --- BRIP1; BARD1; RBBP8; PALB2; ABRAXAS1
* BRCA1 is linked to BRCA2 and SEM1/101086493 [SHFM1] (relation type not given)
* RBBP8 --- MRE11
* BRIP1 --- TOPBP1
* BRCA2 --- SEM1/101086493 [SHFM1]
* PALB2 --- BRCA2
* RAD50 --- MRE11; RBBP8
* RAD50 is linked to NBN (relation type not given)
* BABAM1 --- BABAM2; BRCC3; ABRAXAS1
* BABAM1 is linked to UIMC1 (relation type not given)
* SYCP3/111558739 [SYCP3]/105260238 [SYCP3] -| BRCA2

Genes
* SSBP1 (101083159): single-stranded DNA-binding protein, mitochondrial isoform X1 [K03111]
* RAD50 (101095875): LOW QUALITY PROTEIN: DNA repair protein RAD50 [K10866; EC 3.6.-.-]
* MRE11 (101086923): double-strand break repair protein MRE11 isoform X1 [K10865]
* NBN (101087042): nibrin isoform X1 [K10867]
* ATM (101089291): serine-protein kinase ATM isoform X1 [K04728; EC 2.7.11.1]
* BRCA1 (101081937): breast cancer type 1 susceptibility protein isoform X1 [K10605; EC 2.3.2.27]
* BARD1 (101080728): BRCA1-associated RING domain protein 1 isoform X1 [K10683]
* RBBP8 (101096268): DNA endonuclease RBBP8 [K20773; EC 3.1.-.-]
* BRIP1 (101091321): LOW QUALITY PROTEIN: Fanconi anemia group J protein [K15362; EC 5.6.2.3]
* TOPBP1 (101085568): DNA topoisomerase 2-binding protein 1 isoform X1 [K10728]
* ABRAXAS1 (101083929): BRCA1-A complex subunit Abraxas 1 isoform X1 [K20774]
* UIMC1 (101101543): BRCA1-A complex subunit RAP80 isoform X2 [K20775]
* BABAM1 (101096041): LOW QUALITY PROTEIN: BRISC and BRCA1-A complex member 1 [K20776]
* BABAM2 (101093767): BRISC and BRCA1-A complex member 2 isoform X3 [K12173]
* BRCC3 (101096553): lys-63-specific deubiquitinase BRCC36 isoform X1 [K11864; EC 3.4.19.-]
* PALB2 (101089732): partner and localizer of BRCA2 isoform X2 [K10897]
* BRCA2 (493878): breast cancer type 2 susceptibility protein homolog [K08775]
* 101086493: LOW QUALITY PROTEIN: 26S proteasome complex subunit SEM1 [K10881]
* SEM1 (101094744): 26S proteasome complex subunit SEM1 [K10881]
* 111558739: synaptonemal complex protein 3-like [K19528]
* 105260238: synaptonemal complex protein 3-like [K19528]
* SYCP3 (101099735): synaptonemal complex protein 3 isoform X1 [K19528]
* RPA1 (101084325): replication protein A 70 kDa DNA-binding subunit [K07466]
* RPA2 (101084979): replication protein A 32 kDa subunit [K10739]
* RPA3 (101097223): replication protein A 14 kDa subunit [K10740]
* RAD51 (101089015): DNA repair protein RAD51 homolog 1 [K04482]
* RAD52 (101087072): DNA repair protein RAD52 homolog isoform X1 [K10873]
* RAD51B (101097071): DNA repair protein RAD51 homolog 2 isoform X1 [K10869]
* RAD51C (101096020): DNA repair protein RAD51 homolog 3 [K10870]
* RAD51D (101100520): DNA repair protein RAD51 homolog 4 [K10871]
* XRCC2 (101086641): DNA repair protein XRCC2 [K10879]
* XRCC3 (102901693): DNA repair protein XRCC3 [K10880]
* RAD54L (101094523): DNA repair and recombination protein RAD54-like isoform X1 [K10875; EC 5.6.2.-]
* RAD54B (101083740): DNA repair and recombination protein RAD54B isoform X4 [K10877; EC 5.6.2.-]
* POLD1 (101086519): DNA polymerase delta catalytic subunit [K02327; EC 2.7.7.7]
* POLD2 (101095089): DNA polymerase delta subunit 2 [K02328]
* POLD3 (101093711): DNA polymerase delta subunit 3 isoform X1 [K03504]
* POLD4 (101091308): DNA polymerase delta subunit 4 [K03505]
* BLM (101100056): Bloom syndrome protein isoform X1 [K10901; EC 5.6.2.4]
* TOP3A (101086515): DNA topoisomerase 3-alpha isoform X1 [K03165; EC 5.6.2.1]
* TOP3B (101088117): DNA topoisomerase 3-beta-1 isoform X3 [K03165; EC 5.6.2.1]
* MUS81 (101100670): crossover junction endonuclease MUS81 isoform X1 [K08991; EC 3.1.22.-]
* EME1 (101091164): crossover junction endonuclease EME1 isoform X1 [K10882; EC 3.1.22.-]

Name of this pathway: Homologous recombination - Felis catus (domestic cat)
KEGG pathway fca03440
Class: Genetic Information Processing > Replication and repair

Homologous recombination (HR) is essential for the accurate repair of DNA double-strand breaks (DSBs), potentially lethal lesions. HR takes place in the late S-G2 phase of the cell cycle and involves the generation of a single-stranded region of DNA, followed by strand invasion, formation of a Holliday junction, DNA synthesis using the intact strand as a template, branch migration and resolution. It is investigated that RecA/Rad51 family proteins play a central role. The breast cancer susceptibility protein Brca2 and the RecQ helicase BLM (Bloom syndrome mutated) are tumor suppressors that maintain genome integrity, at least in part, through HR.
